L-citrulline degradation

Organism: Elaeis guineensis
Source: OilpalmCyc enzyme list, placed on PMN pathways by enzyme name (computationally predicted pathway/genome database)

Identifier: CITRULLINE-DEG-PWY
Pathway class: Other Amino Acid Degradation
Evidence in the reference record: computational

Summary (from the reference record of this pathway):
General background: The citrulline degradation pathway is widely distributed among prokaryotic organisms but occurs also in eukaryotic organisms, often associated with the degradation of arginine into citrulline (e.g. arginine degradation VI (arginase 2 pathway)). About the pathway: The enzymes of this pathway, as well as arginine deiminase, have also been found in Arabidopsis thaliana, and it was shown that Arabidopsis chloroplasts can metabolize arginine and citrulline all the way to CO2. However, since Arabidopsis rarely encounters exogenous citrulline, it is thought that in this organism the pathway may serve as a means for extracting nitrogen from endogenous sources [PMID 8278506]. Organisms that employ this pathway use the enzyme ornithine carbamoyltransferase to convert L-citrulline to L-ornithine and carbamoyl-phosphate. The latter is then broken into ammonia and CO2 in an ATP-forming reaction, catalyzed by the enzyme carbamate kinase. The ornithine carbamoyltransferase (OTC) has been identified from a T-DNA-tagged mutant of Arabidopsis and has been shown to be encoded by a gene that overlaps with another, unrelated gene (AUL1), one of the rare cases of gene convergence observed in Arabidopsis [PMID 10561504]. Ornithine carbamoyltransferase has also been cloned from other plant sources such as Pisum sativum [PMID 8914525] and Canavalia lineata [PMID 10987149] [PMID 11575720].

Reaction steps:
1. H+ + L-citrulline + phosphate <=> L-ornithine + carbamoyl phosphate (EC 2.1.3.3; ORNCARBAMTRANSFER-RXN)
   enzyme: ornithine carbamoyltransferase, encoded by p5.00_sc00036_p0197
2. carbamoyl phosphate + ADP <=> carbamate + ATP (EC 2.7.2; RXN-14196)
   no enzyme is linked to this step in the database
3. carbamate + 2 H+ => CO2 + ammonium (EC 4.2.1.104; RXN0-5222; spontaneous)

Genes (1): p5.00_sc00036_p0197
